MapMan bin: Cell cycle organisation > mitosis and meiosis > meiotic recombination > meiotic double strand break initiation > meiotic topoisomerase-VI complex
Species: Tripterygium wilfordii
Database: MapMan bin assignment (PLAZA 5.0)
Identifier: 13.3.5.2.1
Parent bin: Cell cycle organisation > mitosis and meiosis > meiotic recombination > meiotic double strand break initiation
Child terms with annotated genes: Cell cycle organisation > mitosis and meiosis > meiotic recombination > meiotic double strand break initiation > meiotic topoisomerase-VI complex > component a/SPO11 (1); Cell cycle organisation > mitosis and meiosis > meiotic recombination > meiotic double strand break initiation > meiotic topoisomerase-VI complex > component b/MTOP6b (1); Cell cycle organisation > mitosis and meiosis > meiotic recombination > meiotic double strand break initiation > meiotic topoisomerase-VI complex > accessory component MIDGET (1); Cell cycle organisation > mitosis and meiosis > meiotic recombination > meiotic double strand break initiation > meiotic topoisomerase-VI complex > accessory component RHL1 (1)

Cell cycle organisation > mitosis and meiosis > meiotic recombination > meiotic double strand break initiation > meiotic topoisomerase-VI complex > component a/SPO11 (1):
- TWI39G0056

Cell cycle organisation > mitosis and meiosis > meiotic recombination > meiotic double strand break initiation > meiotic topoisomerase-VI complex > component b/MTOP6b (1):
- TWI75G0104

Cell cycle organisation > mitosis and meiosis > meiotic recombination > meiotic double strand break initiation > meiotic topoisomerase-VI complex > accessory component MIDGET (1):
TWI59G0797

Cell cycle organisation > mitosis and meiosis > meiotic recombination > meiotic double strand break initiation > meiotic topoisomerase-VI complex > accessory component RHL1 (1):
TWI81G0553
